Hyaluronan biosynthesis in Nothoprocta pentlandii

Class: Glycan biosynthesis. Proteins placed by automatic annotation (unreviewed entries).

Member: hyaluronan synthase (EC 2.4.1.212). Genes: Has2 (NOTPEN_R05266, A0A7K6ZY99)
  [hyaluronan](n) + UDP-N-acetyl-alpha-D-glucosamine = N-acetyl-beta-D-glucosaminyl-(1->4)-[hyaluronan](n) + UDP + H(+) [RHEA:20465]
  N-acetyl-beta-D-glucosaminyl-(1->4)-[hyaluronan](n) + UDP-alpha-D-glucuronate = [hyaluronan](n+1) + UDP + H(+) [RHEA:12528]
